MapMan bin: Protein biosynthesis > ribosome biogenesis > ribosome assembly
Species: Glycine max
Database: MapMan bin assignment (PLAZA 5.0)
Identifier: 17.1.4
Parent bin: Protein biosynthesis > ribosome biogenesis
Child terms with annotated genes: Protein biosynthesis > ribosome biogenesis > ribosome assembly > ribosomal protein arginine N-methyltransferase (PRMT3) (2)

Protein biosynthesis > ribosome biogenesis > ribosome assembly > ribosomal protein arginine N-methyltransferase (PRMT3) (2):
- LOC100778113 (probable protein arginine N-methyltransferase 3)
- LOC100781879 (probable protein arginine N-methyltransferase 3)
